Organism: Thermoanaerobacterium aotearoense SCUT27. Proteins placed by automatic annotation (unreviewed entries).

Other members. Genes: V518_1148 (W9EBX6)

Pathway: menaquinone biosynthesis (quinol/quinone metabolism) in Thermoanaerobacterium aotearoense SCUT27.
